Pathway: Methane metabolism - Desulfosporosinus orientis
KEGG pathway dor00680
Organism: Desulfosporosinus orientis (Prokaryotes > Bacteria > Clostridia > Desulfosporosinus)
The steps and any description are KEGG's general ones. This genome's genes are matched to them by orthology.
Class: Metabolism > Energy metabolism

Methane is metabolized principally by methanotrophs and methanogens in the global carbon cycle. Methanotrophs consume methane as the only source of carbon, while methanogens produce methane as a metabolic byproduct. Methylotrophs, which are microorganisms that can obtain energy for growth by oxidizing one-carbon compounds, such as methanol and methane, are situated between methanotrophs and methanogens. Methanogens can obtain energy for growth by converting a limited number of substrates to methane under anaerobic conditions. Three types of methanogenic pathways are known: CO2 to methane, methanol to methane, and acetate to methane. Methanogens use 2-mercaptoethanesulfonate (CoM; coenzyme M) as the terminal methyl carrier in methanogenesis and have four enzymes for CoM biosynthesis. Coenzyme B-Coenzyme M heterodisulfide reductase (Hdr), requiring for the final reaction steps of methanogenic pathway, is divided into two types: cytoplasmic HdrABC in most methanogens and membrane-bound HdrED in Methanosarcina species. In methanotrophs and methyltrophs methane is oxidized to form formaldehyde, which is at the diverging point for further oxidation to CO2 for energy source and assimilation for biosynthesis. There are three pathways that convert formaldehyde to C2 or C3 compounds: serine pathway, ribulose monophosphate pathway, and xylulose monophosphate pathway. The first two pathways are found in prokaryotes and the third is found in yeast. As a special case of methylotrophs, various amines can be used as carbon sources in trimethylamine metabolism.

Serine biosynthesis, glycerate-3P => serine (module M00020, complete in this genome)
1. 3-Phospho-D-glycerate => 3-Phosphonooxypyruvate. 3-Phospho-D-glycerate + NAD+ <=> 3-Phosphonooxypyruvate + NADH + H+ (R01513, EC 1.1.1.95). Catalysed by D-3-phosphoglycerate dehydrogenase / 2-oxoglutarate reductase: Desor_0887.
2. 3-Phosphonooxypyruvate => O-Phospho-L-serine. O-Phospho-L-serine + 2-Oxoglutarate <=> 3-Phosphonooxypyruvate + L-Glutamate (R04173, EC 2.6.1.52). Catalysed by phosphoserine aminotransferase: Desor_0886.
3. O-Phospho-L-serine => L-Serine. O-Phospho-L-serine + H2O <=> L-Serine + Orthophosphate (R00582, EC 3.1.3.3). Catalysed by phosphoserine phosphatase: Desor_3349.

Methanogenesis, methylamine/dimethylamine/trimethylamine => methane (module M00563, partly present)
1. Methylamine => 2-(Methylthio)ethanesulfonate. Reaction R09998. No gene is listed for this step.
2. New starting compound: Dimethylamine => 2-(Methylthio)ethanesulfonate. Dimethylamine + Coenzyme M <=> 2-(Methylthio)ethanesulfonate + Methylamine (R09999, EC 2.1.1.247, 2.1.1.249). Catalysed by dimethylamine corrinoid protein: Desor_2864, Desor_1558, Desor_4153.
3. New starting compound: Trimethylamine => 2-(Methylthio)ethanesulfonate. Trimethylamine + Coenzyme M <=> 2-(Methylthio)ethanesulfonate + Dimethylamine (R09124, EC 2.1.1.250). Catalysed by trimethylamine---corrinoid protein Co-methyltransferase: Desor_1143, Desor_0693, Desor_5053, Desor_5054, Desor_2713, Desor_1648, Desor_1717, Desor_1780, Desor_1781, Desor_1782, Desor_2730, Desor_2732, Desor_2770, Desor_4152, Desor_4399, Desor_4415, Desor_4419, Desor_4420; trimethylamine corrinoid protein: Desor_0413, Desor_1134, Desor_1609.
4. 2-(Methylthio)ethanesulfonate + Coenzyme B => Methane + Coenzyme M 7-mercaptoheptanoylthreonine-phosphate heterodisulfide. Reaction R04541. No gene is listed for this step.
5. Coenzyme M 7-mercaptoheptanoylthreonine-phosphate heterodisulfide => Coenzyme B. Coenzyme B + Coenzyme M + 2 Oxidized ferredoxin <=> Coenzyme M 7-mercaptoheptanoylthreonine-phosphate heterodisulfide + 2 Reduced ferredoxin + 2 H+ (R11931, EC 1.8.7.3). Catalysed by heterodisulfide reductase subunit A2: Desor_3502, Desor_2813, Desor_4439; heterodisulfide reductase subunit B2: Desor_3501, Desor_3504, Desor_4440; heterodisulfide reductase subunit C2: Desor_3500, Desor_4441, Desor_3503. Alternatively: Coenzyme M 7-mercaptoheptanoylthreonine-phosphate heterodisulfide + Dihydromethanophenazine <=> Coenzyme B + Coenzyme M + Methanophenazine (R04540, EC 1.8.98.1). Catalysed by heterodisulfide reductase subunit D: Desor_4327. Alternatively: Coenzyme B + Coenzyme M + 2 Coenzyme F420 + 2 Reduced ferredoxin + 2 H+ <=> Coenzyme M 7-mercaptoheptanoylthreonine-phosphate heterodisulfide + 2 Reduced coenzyme F420 + 2 Oxidized ferredoxin (R11928, EC 1.8.98.4). Catalysed by heterodisulfide reductase subunit A2: Desor_3502, Desor_2813, Desor_4439; heterodisulfide reductase subunit B2: Desor_3501, Desor_3504, Desor_4440; heterodisulfide reductase subunit C2: Desor_3500, Desor_4441, Desor_3503. Alternatively: Coenzyme B + Coenzyme M + 2 Reduced ferredoxin + 2 H+ <=> Coenzyme M 7-mercaptoheptanoylthreonine-phosphate heterodisulfide + 2 Oxidized ferredoxin + 2 Hydrogen (R11943, EC 1.8.98.5). Catalysed by heterodisulfide reductase subunit A2: Desor_3502, Desor_2813, Desor_4439; heterodisulfide reductase subunit B2: Desor_3501, Desor_3504, Desor_4440; heterodisulfide reductase subunit C2: Desor_3500, Desor_4441, Desor_3503; F420-non-reducing hydrogenase iron-sulfur subunit: Desor_2814, Desor_4438. Alternatively: Coenzyme B + Coenzyme M + 2 Reduced ferredoxin + 2 CO2 + 2 H+ <=> Coenzyme M 7-mercaptoheptanoylthreonine-phosphate heterodisulfide + 2 Oxidized ferredoxin + 2 Formate (R11944, EC 1.8.98.6). Catalysed by formate dehydrogenase (coenzyme F420) beta subunit: Desor_2815; heterodisulfide reductase subunit A2: Desor_3502, Desor_2813, Desor_4439; heterodisulfide reductase subunit B2: Desor_3501, Desor_3504, Desor_4440; heterodisulfide reductase subunit C2: Desor_3500, Desor_4441, Desor_3503; F420-non-reducing hydrogenase iron-sulfur subunit: Desor_2814, Desor_4438; formate dehydrogenase (coenzyme F420) alpha subunit: Desor_3508, Desor_0108.

Formaldehyde assimilation, ribulose monophosphate pathway (module M00345, partly present)
1. D-Ribulose 5-phosphate + Formaldehyde => D-arabino-Hex-3-ulose 6-phosphate. Reaction R05338. No gene is listed for this step.
2. D-arabino-Hex-3-ulose 6-phosphate => D-Fructose 6-phosphate. Reaction R05339. No gene is listed for this step.
3. D-Fructose 6-phosphate => D-Fructose 1,6-bisphosphate. ATP + D-Fructose 6-phosphate <=> ADP + D-Fructose 1,6-bisphosphate (R00756, EC 2.7.1.11). Catalysed by 6-phosphofructokinase 1: Desor_3357; ATP-dependent phosphofructokinase / diphosphate-dependent phosphofructokinase: Desor_0732.
4. D-Fructose 1,6-bisphosphate <=> D-Glyceraldehyde 3-phosphate. D-Fructose 1,6-bisphosphate <=> Glycerone phosphate + D-Glyceraldehyde 3-phosphate (R01068, EC 4.1.2.13). Catalysed by fructose-bisphosphate aldolase, class II: Desor_5543.

Further reactions
  Glycine => L-Serine. 5,10-Methylenetetrahydrofolate + Glycine + H2O <=> Tetrahydrofolate + L-Serine (R00945, EC 2.1.2.1). Catalysed by glycine hydroxymethyltransferase: Desor_5531.
  2-Phospho-D-glycerate <=> Phosphoenolpyruvate. 2-Phospho-D-glycerate <=> Phosphoenolpyruvate + H2O (R00658, EC 4.2.1.11). Catalysed by enolase 1/2/3: Desor_5457.
  CO2 => Formylmethanofuran. Formylmethanofuran + 2 Oxidized ferredoxin + H2O <=> Methanofuran + 2 Reduced ferredoxin + CO2 + 2 H+ (R03015, EC 1.2.7.12). Catalysed by formylmethanofuran dehydrogenase subunit E: Desor_0484.
  5-Formyl-5,6,7,8-tetrahydromethanopterin <=> 5,10-Methenyltetrahydromethanopterin. 5,10-Methenyltetrahydromethanopterin + H2O <=> 5-Formyl-5,6,7,8-tetrahydromethanopterin + H+ (R03464, EC 3.5.4.27). Catalysed by methenyltetrahydromethanopterin cyclohydrolase: Desor_4012.
  Acetate <=> Acetyl phosphate. ATP + Acetate <=> ADP + Acetyl phosphate (R00315, EC 2.7.2.1). Catalysed by acetate kinase: Desor_4710.
  Acetate <=> Acetyl-CoA. ATP + Acetate + CoA <=> AMP + Diphosphate + Acetyl-CoA (R00235, EC 6.2.1.1). Catalysed by acetyl-CoA synthetase: Desor_4056, Desor_4452.
  Acetyl-CoA => 5-Methyl-5,6,7,8-tetrahydromethanopterin. Acetyl-CoA + 5,6,7,8-Tetrahydromethanopterin <=> CoA + 5-Methyl-5,6,7,8-tetrahydromethanopterin + CO (R09096). Catalysed by acetyl-CoA decarbonylase/synthase, CODH/ACS complex subunit delta: Desor_3269; acetyl-CoA decarbonylase/synthase, CODH/ACS complex subunit gamma: Desor_3272.
  (2R)-O-Phospho-3-sulfolactate => (2R)-3-Sulfolactate. (2R)-O-Phospho-3-sulfolactate + H2O <=> (2R)-3-Sulfolactate + Orthophosphate (R05789, EC 3.1.3.71). Catalysed by 2-phosphosulfolactate phosphatase: Desor_4791.
  D-Fructose 1,6-bisphosphate => D-Fructose 6-phosphate. D-Fructose 1,6-bisphosphate + H2O <=> D-Fructose 6-phosphate + Orthophosphate (R00762, EC 3.1.3.11). Catalysed by fructose-1,6-bisphosphatase II: Desor_5541.
  Methanol => 2-(Methylthio)ethanesulfonate. Methanol + Coenzyme M <=> 2-(Methylthio)ethanesulfonate + H2O (R09098, EC 2.1.1.90). Catalysed by methanol---5-hydroxybenzimidazolylcobamide Co-methyltransferase: Desor_2803.
  CO2 <=> CO. CO + H2O + 2 Oxidized ferredoxin <=> CO2 + 2 Reduced ferredoxin + 2 H+ (R07157, EC 1.2.7.4). Catalysed by anaerobic carbon-monoxide dehydrogenase iron sulfur subunit: Desor_5081, Desor_0106, Desor_3510; anaerobic carbon-monoxide dehydrogenase catalytic subunit: Desor_0421, Desor_4181, Desor_4446, Desor_3274.
  CO => Acetyl-CoA. Acetyl-CoA + Tetrahydrosarcinapterin <=> CoA + 5-Methyl-H4SPT + CO (R10219). Catalysed by acetyl-CoA decarbonylase/synthase, CODH/ACS complex subunit delta: Desor_3269; acetyl-CoA decarbonylase/synthase, CODH/ACS complex subunit gamma: Desor_3272.
  L-Serine => 5,10-Methylenetetrahydromethanopterin. L-Serine + 5,6,7,8-Tetrahydromethanopterin <=> 5,10-Methylenetetrahydromethanopterin + Glycine + H2O (R09099, EC 2.1.2.1). Catalysed by glycine hydroxymethyltransferase: Desor_5531.
  2-Phospho-D-glycerate <=> 3-Phospho-D-glycerate (R01518, EC 5.4.2.12). Catalysed by 2,3-bisphosphoglycerate-independent phosphoglycerate mutase: Desor_5458.
  CO2 => Formate. Formate + NADP+ <=> CO2 + NADPH + H+ (R00134, EC 1.17.1.10). Catalysed by formate dehydrogenase (NADP+) alpha subunit: Desor_4477, Desor_0661.
  Formate => CO2. Formate + NAD+ <=> H+ + CO2 + NADH (R00519, EC 1.17.1.9). Catalysed by formate dehydrogenase iron-sulfur subunit: Desor_4948; formate dehydrogenase subunit gamma: Desor_5079.
  Formate => CO2. Formate + Coenzyme F420 <=> CO2 + Reduced coenzyme F420 (R10797, EC 1.17.98.3). Catalysed by formate dehydrogenase (coenzyme F420) beta subunit: Desor_2815; formate dehydrogenase (coenzyme F420) alpha subunit: Desor_3508, Desor_0108.
  Formylmethanofuran => Formate. Formylmethanofuran + H2O <=> Formate + Methanofuran (R08060, EC 1.2.7.12). Catalysed by formylmethanofuran dehydrogenase subunit E: Desor_0484.
  Acetyl-CoA => Pyruvate. 2 Reduced ferredoxin + Acetyl-CoA + CO2 + 2 H+ <=> 2 Oxidized ferredoxin + Pyruvate + CoA (R01196, EC 1.2.7.1). Catalysed by pyruvate ferredoxin oxidoreductase alpha subunit: Desor_4591; pyruvate ferredoxin oxidoreductase beta subunit: Desor_4590; pyruvate ferredoxin oxidoreductase delta subunit: Desor_4592; pyruvate ferredoxin oxidoreductase gamma subunit: Desor_4589.
  Pyruvate => Phosphoenolpyruvate. ATP + Pyruvate + H2O <=> AMP + Phosphoenolpyruvate + Orthophosphate (R00199, EC 2.7.9.2). Catalysed by pyruvate, water dikinase: Desor_2514.
  Methylamine => N-Methyl-L-glutamate. Methylamine + L-Glutamate <=> Ammonia + N-Methyl-L-glutamate (R01586, EC 2.1.1.21). Catalysed by methylamine---glutamate N-methyltransferase subunit C: Desor_2457, Desor_5230.

Compounds on the reference map, across all species
CO2; Pyruvate; Acetyl-CoA; Acetate; Oxaloacetate; Glycine; Glyoxylate; Formate; L-Serine; Formaldehyde; Phosphoenolpyruvate; L-Tyrosine; D-Fructose 6-phosphate; Tetrahydrofolate; Glycerone phosphate; D-Glyceraldehyde 3-phosphate; Methanol; 5,10-Methylenetetrahydrofolate; (S)-Malate; Hydroxypyruvate; Glycerone; 3-Phospho-D-glycerate; D-Ribulose 5-phosphate; Methylamine; Acetyl phosphate; D-Xylulose 5-phosphate; CO; D-Glycerate; 2-Oxoadipate; D-Fructose 1,6-bisphosphate; Tyramine; Dimethylamine; Trimethylamine; Sulfoacetaldehyde; 2-Phospho-D-glycerate; Methanofuran; Coenzyme F420; Formylmethanofuran; O-Phospho-L-serine; S-Formylglutathione; N-Methyl-L-glutamate; Reduced coenzyme F420; Trimethylamine N-oxide; 5,6,7,8-Tetrahydromethanopterin; 5-Formyl-5,6,7,8-tetrahydromethanopterin; Methane; 3-Phosphonooxypyruvate; Coenzyme M; 2-(Methylthio)ethanesulfonate; 5,10-Methenyltetrahydromethanopterin; L-Malyl-CoA; 5,10-Methylenetetrahydromethanopterin; 5-Methyl-5,6,7,8-tetrahydromethanopterin; Coenzyme B; 5-Amino-6-(1-D-ribitylamino)uracil; Coenzyme M 7-mercaptoheptanoylthreonine-phosphate heterodisulfide; 3-Sulfopyruvate; D-arabino-Hex-3-ulose 6-phosphate; (2R)-O-Phospho-3-sulfolactate; (2R)-3-Sulfolactate; S-(Hydroxymethyl)glutathione; (R)-(Homo)2-citrate; 2-Oxopimelate; 2-Oxosuberate; 7-Oxoheptanoic acid; 7-Mercaptoheptanoic acid; 7-Mercaptoheptanoylthreonine; (-)-threo-Iso(homo)2-citrate; (R)-(Homo)3-citrate; (-)-threo-Iso(homo)3-citrate; 5-Methyl-H4SPT; Tetrahydrosarcinapterin; Coenzyme F420-3; Coenzyme F420-1; Coenzyme F420-0; 7,8-Didemethyl-8-hydroxy-5-deazariboflavin; (2S)-Lactyl-2-diphospho-5'-guanosine; (2S)-2-Phospholactate; cis-(Homo)2-aconitate; cis-(Homo)3-aconitate; gamma-Glutamyltyramine; (5-Formylfuran-3-yl)methyl phosphate; [5-(Aminomethyl)furan-3-yl]methyl phosphate; [5-(Aminomethyl)furan-3-yl]methyl diphosphate; (4-{4-[2-(gamma-L-Glutamylamino)ethyl]phenoxymethyl}furan-2-yl)methanamine; 5-Amino-5-(4-hydroxybenzyl)-6-(D-ribitylimino)-5,6-dihydrouracil; Dehydro coenzyme F420-0; Enolpyruvoyl-2-diphospho-5'-guanosine

Modules complete in this genome
  Serine biosynthesis, glycerate-3P => serine (M00020)

Related pathways
  Glycolysis / Gluconeogenesis; Pentose phosphate pathway; Glycine, serine and threonine metabolism; Lysine biosynthesis; Glyoxylate and dicarboxylate metabolism; Other carbon fixation pathways; Riboflavin metabolism; Folate biosynthesis; Nitrogen metabolism; Sulfur metabolism
